S-adenosyl-L-methionine biosynthesis in Thioalkalivibrio denitrificans

Class: Amino-acid biosynthesis. Proteins placed by automatic annotation (unreviewed entries).

Sub-pathway: S-adenosyl-L-methionine from L-methionine
Step 1 of 1: methionine adenosyltransferase (EC 2.5.1.6). Genes: metK (B1C78_04055, A0A1V3NQQ8), metK (B1C78_01630, A0A1V3NUM1)
  L-methionine + ATP + H2O = S-adenosyl-L-methionine + phosphate + diphosphate [RHEA:21080]
